L-rhamnose degradation in Sedimentisphaera cyanobacteriorum

Class: Carbohydrate degradation. Proteins placed by automatic annotation (unreviewed entries).

Sub-pathway: glycerone phosphate from L-rhamnose
Step 1 of 3: L-rhamnose isomerase (EC 5.3.1.14). Genes: rhaA (L21SP3_01205, A0A1Q2HPZ9)
  L-rhamnopyranose = L-rhamnulose [RHEA:23160]
